Pentose phosphate pathway in [Enterobacter] lignolyticus SCF1

Class: Carbohydrate degradation. Proteins placed by automatic annotation (unreviewed entries).

Sub-pathway: D-ribose 5-phosphate from D-ribulose 5-phosphate (non-oxidative stage)
Step 1 of 1: ribose-5-phosphate isomerase (EC 5.3.1.6). Genes: rpiA (Entcl_0839, E3G498)
  aldehydo-D-ribose 5-phosphate = D-ribulose 5-phosphate [RHEA:14657]

Sub-pathway: D-glyceraldehyde 3-phosphate and beta-D-fructose 6-phosphate from D-ribose 5-phosphate and D-xylulose 5-phosphate (non-oxidative stage)
Step 2 of 3: transaldolase (EC 2.2.1.2). Genes: tal (Entcl_1303, E3G9G1), tal (Entcl_3710, E3GAP0)
  D-sedoheptulose 7-phosphate + D-glyceraldehyde 3-phosphate = D-erythrose 4-phosphate + beta-D-fructose 6-phosphate [RHEA:17053]

Sub-pathway: D-ribulose 5-phosphate from D-glucose 6-phosphate (oxidative stage)
Step 1 of 3: glucose-6-phosphate dehydrogenase (NADP(+)) (EC 1.1.1.49); glucose-6-phosphate dehydrogenase [NAD(P)(+)] (EC 1.1.1.363). Genes: zwf (Entcl_1938, E3G3M2)
  D-glucose 6-phosphate + NADP(+) = 6-phospho-D-glucono-1,5-lactone + NADPH + H(+) [RHEA:15841]
Step 2 of 3: 6-phosphogluconolactonase (EC 3.1.1.31). Genes: pgl (Entcl_3062, E3G3Q2)
  6-phospho-D-glucono-1,5-lactone + H2O = 6-phospho-D-gluconate + H(+) [RHEA:12556]
Step 3 of 3: phosphogluconate dehydrogenase (NADP(+)-dependent, decarboxylating) (EC 1.1.1.44). Genes: Entcl_1664 (E3G110)
  6-phospho-D-gluconate + NADP(+) = D-ribulose 5-phosphate + CO2 + NADPH [RHEA:10116]
